Vesicle trafficking > post-Golgi trafficking > vesicle tethering > HOPS/CORVET tethering complexes > HOPS-specific component VPS41/VAM2
Schrenkiella parvula, MapMan bin assignment (PLAZA 5.0)

Identifier: 22.3.4.9.6
Parent bin: Vesicle trafficking > post-Golgi trafficking > vesicle tethering > HOPS/CORVET tethering complexes

Genes assigned to this bin (1):
- Sp1g06840
